Shewanella acanthi FJAT-51860
=============================

Carbohydrate-active enzymes of this genome, by CAZy family (locus or protein name [GenBank protein]).
Taxonomy ID: 2864212
Lineage: cellular organisms; Bacteria; Pseudomonadati; Pseudomonadota; Gammaproteobacteria; Alteromonadales; Shewanellaceae; Shewanella
Glycoside Hydrolases (GH) in 39 proteins; GlycosylTransferases (GT) in 17 proteins; Carbohydrate Esterases (CE) in 3 proteins; Carbohydrate-Binding Modules (CBM) in 9 proteins

GH1
  K0H61_01720 [QYJ79193.1]
  K0H61_09705 [QYJ77433.1]
GH3
  K0H61_08050 (NagZ) [QYJ80314.1]
  K0H61_01730 [QYJ79195.1]
GH13
  K0H61_09825 [QYJ77455.1]
  K0H61_09845 [QYJ77458.1]
  K0H61_09840 [QYJ80612.1]
GH15
  K0H61_09670 [QYJ77427.1]
GH18+CBM5+CBM5
  K0H61_12555 [QYJ77944.1]
GH20
  K0H61_13170 [QYJ78062.1]
GH23
  K0H61_05315 (MltF) [QYJ79843.1]
  K0H61_08325 [QYJ80364.1]
  K0H61_16975 [QYJ78743.1]
GH23+CBM50+CBM50
  K0H61_15195 [QYJ78426.1]
GH23+CBM50+CBM50+CBM50
  K0H61_09940 [QYJ77474.1]
GH24
  K0H61_02925 [QYJ79417.1]
GH35
  K0H61_14730 [QYJ78343.1]
GH43
  K0H61_09445 [QYJ77387.1]
  K0H61_09400 [QYJ77378.1]
  K0H61_09415 [QYJ77381.1]
  K0H61_09485 [QYJ77395.1]
  K0H61_09440 [QYJ77386.1]
GH43+CBM13+CBM13
  K0H61_09410 [QYJ77380.1]
GH73
  K0H61_05525 (FlgJ) [QYJ79878.1]
GH77
  K0H61_12275 (MalQ) [QYJ77895.1]
GH97
  K0H61_09335 [QYJ77366.1]
GH103
  K0H61_10365 [QYJ77549.1]
  K0H61_09980 [QYJ77482.1]
  K0H61_04130 (MltB) [QYJ79640.1]
GH146
  K0H61_09425 [QYJ77383.1]
GH186
  K0H61_03745 [QYJ79571.1]
  K0H61_07970 [QYJ80300.1]
  K0H61_10605 [QYJ80624.1]
GHnc
  K0H61_13350 [QYJ78096.1]
  K0H61_08830 [QYJ80448.1]
  K0H61_04125 [QYJ79639.1]
  K0H61_07655 (MltG) [QYJ80242.1]
GT1
  K0H61_15670 [QYJ78512.1]
GT2
  K0H61_17180 [QYJ78781.1]
  K0H61_07975 (MdoH) [QYJ80301.1]
  K0H61_05795 [QYJ79927.1]
  K0H61_05830 [QYJ79934.1]
  K0H61_17150 [QYJ78775.1]
GT5
  K0H61_12250 [QYJ80645.1]
GT19
  K0H61_11785 (LpxB) [QYJ77803.1]
GT28
  K0H61_15840 (MurG) [QYJ78535.1]
GT30
  K0H61_17205 (WaaA) [QYJ78786.1]
GT35
  K0H61_12260 [QYJ77892.1]
GT51
  K0H61_02430 (MrcB) [QYJ79325.1]
  K0H61_16350 [QYJ78634.1]
  K0H61_03615 (MtgA) [QYJ79545.1]
GT104
  K0H61_08720 (EarP) [QYJ80430.1]
GT119
  K0H61_15845 (FtsW) [QYJ78536.1]
  K0H61_04135 (RodA) [QYJ79641.1]
CE2
  K0H61_14695 [QYJ78336.1]
CE9
  K0H61_13155 (NagA) [QYJ78059.1]
CE11
  K0H61_15815 (LpxC) [QYJ78531.1]
CBM48+GH13
  K0H61_12270 (GlgB) [QYJ77894.1]
  K0H61_12265 (GlgX) [QYJ77893.1]
CBM50
  K0H61_04730 [QYJ79744.1]
  K0H61_00130 [QYJ78911.1]
  K0H61_02270 [QYJ79295.1]